# Pavir.1NG403300 targets (part 3 of 3)

Organism: Panicum virgatum
Source: PlantRegMap

Genes with the motif in their promoter, continued:
Pavir.7NG101800, Pavir.7NG102200, Pavir.7NG105900, Pavir.7NG106600, Pavir.7NG107800, Pavir.7NG108300, Pavir.7NG109100, Pavir.7NG109800, Pavir.7NG112200, Pavir.7NG115500, Pavir.7NG116100, Pavir.7NG116600, Pavir.7NG119100, Pavir.7NG120800, Pavir.7NG122500, Pavir.7NG124200, Pavir.7NG125200, Pavir.7NG126000, Pavir.7NG129800, Pavir.7NG130600, Pavir.7NG130900, Pavir.7NG140300, Pavir.7NG140500, Pavir.7NG142800, Pavir.7NG143400,
Pavir.7NG145700, Pavir.7NG148500, Pavir.7NG150300, Pavir.7NG151900, Pavir.7NG156300, Pavir.7NG162200, Pavir.7NG164100, Pavir.7NG164200, Pavir.7NG164600, Pavir.7NG176700, Pavir.7NG182400, Pavir.7NG182500, Pavir.7NG185700, Pavir.7NG189200, Pavir.7NG190400, Pavir.7NG193000, Pavir.7NG202000, Pavir.7NG204900, Pavir.7NG205200, Pavir.7NG214700, Pavir.7NG218700, Pavir.7NG230500, Pavir.7NG233100, Pavir.7NG233600, Pavir.7NG240100,
Pavir.7NG242000, Pavir.7NG253300, Pavir.7NG254800, Pavir.7NG254900, Pavir.7NG255400, Pavir.7NG256500, Pavir.7NG263300, Pavir.7NG263800, Pavir.7NG271000, Pavir.7NG271900, Pavir.7NG275900, Pavir.7NG278100, Pavir.7NG284000, Pavir.7NG290500, Pavir.7NG290900, Pavir.7NG291100, Pavir.7NG293700, Pavir.7NG294400, Pavir.7NG296700, Pavir.7NG304500, Pavir.7NG305900, Pavir.7NG306100, Pavir.7NG306200, Pavir.7NG310900, Pavir.7NG315600,
Pavir.7NG320400, Pavir.7NG321200, Pavir.7NG322200, Pavir.7NG323600, Pavir.7NG330500, Pavir.7NG332400, Pavir.7NG336200, Pavir.7NG346600, Pavir.7NG350600, Pavir.7NG352100, Pavir.7NG354000, Pavir.7NG365500, Pavir.7NG371700, Pavir.7NG373200, Pavir.7NG380400, Pavir.7NG381100, Pavir.7NG389100, Pavir.7NG389200, Pavir.7NG391900, Pavir.7NG393000, Pavir.7NG393600, Pavir.7NG393800, Pavir.7NG398700, Pavir.7NG399200, Pavir.7NG402500,
Pavir.7NG404800, Pavir.7NG405300, Pavir.7NG405700, Pavir.7NG405800, Pavir.7NG407900, Pavir.7NG410900, Pavir.7NG411100, Pavir.7NG414600, Pavir.7NG415400, Pavir.7NG415500, Pavir.7NG416200, Pavir.7NG416300, Pavir.7NG416800, Pavir.7NG419800, Pavir.7NG429800, Pavir.7NG441800, Pavir.7NG443800, Pavir.7NG444600, Pavir.7NG446600, Pavir.7NG447600, Pavir.7NG447800, Pavir.7NG449100, Pavir.8KG000100, Pavir.8KG003300, Pavir.8KG004100,
Pavir.8KG006000, Pavir.8KG007700, Pavir.8KG008500, Pavir.8KG010600, Pavir.8KG019900, Pavir.8KG021800, Pavir.8KG022000, Pavir.8KG023300, Pavir.8KG024000, Pavir.8KG027700, Pavir.8KG029900, Pavir.8KG033200, Pavir.8KG036700, Pavir.8KG036900, Pavir.8KG037600, Pavir.8KG040100, Pavir.8KG043300, Pavir.8KG044900, Pavir.8KG046500, Pavir.8KG050000, Pavir.8KG052900, Pavir.8KG053100, Pavir.8KG054300, Pavir.8KG058400, Pavir.8KG066200,
Pavir.8KG067700, Pavir.8KG070900, Pavir.8KG071100, Pavir.8KG072100, Pavir.8KG076700, Pavir.8KG084600, Pavir.8KG089800, Pavir.8KG091900, Pavir.8KG093200, Pavir.8KG093300, Pavir.8KG097800, Pavir.8KG105300, Pavir.8KG105700, Pavir.8KG108700, Pavir.8KG110200, Pavir.8KG115900, Pavir.8KG116100, Pavir.8KG118300, Pavir.8KG120200, Pavir.8KG122800, Pavir.8KG123800, Pavir.8KG125500, Pavir.8KG125800, Pavir.8KG130200, Pavir.8KG130800,
Pavir.8KG132200, Pavir.8KG132700, Pavir.8KG132900, Pavir.8KG134400, Pavir.8KG136900, Pavir.8KG137200, Pavir.8KG137700, Pavir.8KG140000, Pavir.8KG140500, Pavir.8KG142400, Pavir.8KG143500, Pavir.8KG146400, Pavir.8KG149200, Pavir.8KG152800, Pavir.8KG155200, Pavir.8KG155700, Pavir.8KG158800, Pavir.8KG166400, Pavir.8KG168800, Pavir.8KG168900, Pavir.8KG170900, Pavir.8KG171000, Pavir.8KG176900, Pavir.8KG177000, Pavir.8KG177400,
Pavir.8KG181100, Pavir.8KG186200, Pavir.8KG189600, Pavir.8KG191700, Pavir.8KG191800, Pavir.8KG193700, Pavir.8KG196600, Pavir.8KG197100, Pavir.8KG197200, Pavir.8KG203900, Pavir.8KG208900, Pavir.8KG217200, Pavir.8KG221900, Pavir.8KG225700, Pavir.8KG226400, Pavir.8KG226500, Pavir.8KG229400, Pavir.8KG232900, Pavir.8KG236400, Pavir.8KG236600, Pavir.8KG236800, Pavir.8KG238200, Pavir.8KG239100, Pavir.8KG241700, Pavir.8KG242300,
Pavir.8KG242700, Pavir.8KG242800, Pavir.8KG245100, Pavir.8KG245400, Pavir.8KG255100, Pavir.8KG256400, Pavir.8KG256500, Pavir.8KG257600, Pavir.8KG267400, Pavir.8KG269300, Pavir.8KG269800, Pavir.8KG271000, Pavir.8KG271300, Pavir.8KG271900, Pavir.8KG272800, Pavir.8KG274800, Pavir.8KG276000, Pavir.8KG276100, Pavir.8KG276700, Pavir.8KG276800, Pavir.8KG279100, Pavir.8KG285000, Pavir.8KG285500, Pavir.8KG286600, Pavir.8KG289200,
Pavir.8KG289600, Pavir.8KG291400, Pavir.8KG294200, Pavir.8KG296600, Pavir.8KG301600, Pavir.8KG306500, Pavir.8KG307100, Pavir.8KG307300, Pavir.8KG310600, Pavir.8KG312000, Pavir.8KG314500, Pavir.8KG317000, Pavir.8KG318400, Pavir.8KG319000, Pavir.8KG328400, Pavir.8KG329600, Pavir.8KG331400, Pavir.8KG331800, Pavir.8KG344400, Pavir.8KG360500, Pavir.8KG362200, Pavir.8KG363400, Pavir.8KG365200, Pavir.8KG367500, Pavir.8KG369200,
Pavir.8KG373600, Pavir.8KG374300, Pavir.8KG378100, Pavir.8KG379900, Pavir.8KG382600, Pavir.8KG383400, Pavir.8KG384500, Pavir.8KG386300, Pavir.8KG389100, Pavir.8KG389700, Pavir.8KG393000, Pavir.8KG393400, Pavir.8KG393900, Pavir.8KG394400, Pavir.8KG396000, Pavir.8NG000700, Pavir.8NG001900, Pavir.8NG002300, Pavir.8NG003700, Pavir.8NG004900, Pavir.8NG010900, Pavir.8NG011600, Pavir.8NG011800, Pavir.8NG012200, Pavir.8NG013300,
Pavir.8NG017600, Pavir.8NG018000, Pavir.8NG020500, Pavir.8NG021200, Pavir.8NG021700, Pavir.8NG022100, Pavir.8NG042300, Pavir.8NG042600, Pavir.8NG048800, Pavir.8NG050400, Pavir.8NG050700, Pavir.8NG055200, Pavir.8NG055300, Pavir.8NG055700, Pavir.8NG058100, Pavir.8NG059200, Pavir.8NG059300, Pavir.8NG063500, Pavir.8NG069300, Pavir.8NG076500, Pavir.8NG086500, Pavir.8NG089300, Pavir.8NG092000, Pavir.8NG092200, Pavir.8NG093500,
Pavir.8NG094000, Pavir.8NG097800, Pavir.8NG101200, Pavir.8NG103900, Pavir.8NG106400, Pavir.8NG107700, Pavir.8NG110000, Pavir.8NG110500, Pavir.8NG115500, Pavir.8NG118800, Pavir.8NG128400, Pavir.8NG129900, Pavir.8NG140300, Pavir.8NG143700, Pavir.8NG146200, Pavir.8NG147400, Pavir.8NG147800, Pavir.8NG148000, Pavir.8NG150200, Pavir.8NG157200, Pavir.8NG157900, Pavir.8NG160900, Pavir.8NG166700, Pavir.8NG169300, Pavir.8NG169400,
Pavir.8NG170100, Pavir.8NG171700, Pavir.8NG175300, Pavir.8NG176600, Pavir.8NG179800, Pavir.8NG180000, Pavir.8NG180400, Pavir.8NG183800, Pavir.8NG184600, Pavir.8NG186200, Pavir.8NG187000, Pavir.8NG187200, Pavir.8NG188100, Pavir.8NG188600, Pavir.8NG192600, Pavir.8NG195200, Pavir.8NG196600, Pavir.8NG202600, Pavir.8NG203700, Pavir.8NG204500, Pavir.8NG206200, Pavir.8NG209300, Pavir.8NG211500, Pavir.8NG213000, Pavir.8NG217300,
Pavir.8NG217700, Pavir.8NG219000, Pavir.8NG228500, Pavir.8NG230900, Pavir.8NG232400, Pavir.8NG232900, Pavir.8NG233000, Pavir.8NG234000, Pavir.8NG234500, Pavir.8NG241500, Pavir.8NG244300, Pavir.8NG247400, Pavir.8NG252100, Pavir.8NG253500, Pavir.8NG253700, Pavir.8NG263200, Pavir.8NG266400, Pavir.8NG267400, Pavir.8NG268500, Pavir.8NG268600, Pavir.8NG269900, Pavir.8NG270200, Pavir.8NG270300, Pavir.8NG271100, Pavir.8NG272100,
Pavir.8NG278600, Pavir.8NG282800, Pavir.8NG284000, Pavir.8NG291100, Pavir.8NG293000, Pavir.8NG294100, Pavir.8NG300000, Pavir.8NG301600, Pavir.8NG302000, Pavir.8NG302900, Pavir.8NG306100, Pavir.8NG307000, Pavir.8NG310700, Pavir.8NG314500, Pavir.8NG316000, Pavir.8NG316500, Pavir.8NG317100, Pavir.8NG317800, Pavir.8NG322200, Pavir.8NG325200, Pavir.8NG329800, Pavir.8NG336900, Pavir.8NG340000, Pavir.8NG340900, Pavir.8NG343900,
Pavir.8NG345300, Pavir.8NG351600, Pavir.8NG353800, Pavir.8NG356100, Pavir.9KG000600, Pavir.9KG014300, Pavir.9KG017200, Pavir.9KG017300, Pavir.9KG019500, Pavir.9KG019700, Pavir.9KG024100, Pavir.9KG024300, Pavir.9KG030100, Pavir.9KG030900, Pavir.9KG038100, Pavir.9KG038400, Pavir.9KG048500, Pavir.9KG050400, Pavir.9KG051100, Pavir.9KG054800, Pavir.9KG061400, Pavir.9KG061500, Pavir.9KG062600, Pavir.9KG065000, Pavir.9KG068500,
Pavir.9KG069000, Pavir.9KG071200, Pavir.9KG072000, Pavir.9KG074000, Pavir.9KG074800, Pavir.9KG076600, Pavir.9KG077500, Pavir.9KG077700, Pavir.9KG080000, Pavir.9KG080900, Pavir.9KG082800, Pavir.9KG085200, Pavir.9KG085500, Pavir.9KG086300, Pavir.9KG086400, Pavir.9KG086900, Pavir.9KG087600, Pavir.9KG101400, Pavir.9KG103300, Pavir.9KG105900, Pavir.9KG106100, Pavir.9KG108600, Pavir.9KG110500, Pavir.9KG111400, Pavir.9KG113000,
Pavir.9KG114300, Pavir.9KG115500, Pavir.9KG118300, Pavir.9KG119400, Pavir.9KG120400, Pavir.9KG121900, Pavir.9KG123800, Pavir.9KG144100, Pavir.9KG147400, Pavir.9KG151900, Pavir.9KG153800, Pavir.9KG155400, Pavir.9KG156400, Pavir.9KG161700, Pavir.9KG164900, Pavir.9KG172300, Pavir.9KG174100, Pavir.9KG178500, Pavir.9KG184900, Pavir.9KG185000, Pavir.9KG186100, Pavir.9KG189200, Pavir.9KG194900, Pavir.9KG195700, Pavir.9KG197900,
Pavir.9KG199100, Pavir.9KG205000, Pavir.9KG205600, Pavir.9KG210900, Pavir.9KG216600, Pavir.9KG217300, Pavir.9KG218300, Pavir.9KG219400, Pavir.9KG223000, Pavir.9KG224400, Pavir.9KG225900, Pavir.9KG228200, Pavir.9KG232900, Pavir.9KG233100, Pavir.9KG234500, Pavir.9KG236400, Pavir.9KG239300, Pavir.9KG241500, Pavir.9KG244800, Pavir.9KG245800, Pavir.9KG249500, Pavir.9KG251800, Pavir.9KG254300, Pavir.9KG257000, Pavir.9KG257100,
Pavir.9KG258200, Pavir.9KG259000, Pavir.9KG260000, Pavir.9KG260400, Pavir.9KG260800, Pavir.9KG262800, Pavir.9KG263800, Pavir.9KG266200, Pavir.9KG273000, Pavir.9KG275700, Pavir.9KG279200, Pavir.9KG279300, Pavir.9KG281000, Pavir.9KG285100, Pavir.9KG289000, Pavir.9KG295800, Pavir.9KG296800, Pavir.9KG301600, Pavir.9KG306400, Pavir.9KG309200, Pavir.9KG311300, Pavir.9KG314500, Pavir.9KG314600, Pavir.9KG316300, Pavir.9KG318000,
Pavir.9KG318100, Pavir.9KG318200, Pavir.9KG321100, Pavir.9KG324000, Pavir.9KG325500, Pavir.9KG326900, Pavir.9KG327200, Pavir.9KG327700, Pavir.9KG329500, Pavir.9KG337600, Pavir.9KG338500, Pavir.9KG349500, Pavir.9KG355600, Pavir.9KG356800, Pavir.9KG365200, Pavir.9KG365300, Pavir.9KG368100, Pavir.9KG368900, Pavir.9KG372700, Pavir.9KG373600, Pavir.9KG374100, Pavir.9KG374300, Pavir.9KG376200, Pavir.9KG377500, Pavir.9KG378800,
Pavir.9KG381200, Pavir.9KG381800, Pavir.9KG382100, Pavir.9KG391100, Pavir.9KG395100, Pavir.9KG395200, Pavir.9KG399100, Pavir.9KG399200, Pavir.9KG400700, Pavir.9KG407700, Pavir.9KG408400, Pavir.9KG411200, Pavir.9KG412100, Pavir.9KG417700, Pavir.9KG422700, Pavir.9KG422900, Pavir.9KG427500, Pavir.9KG432400, Pavir.9KG432800, Pavir.9KG433100, Pavir.9KG437500, Pavir.9KG438200, Pavir.9KG449300, Pavir.9KG451300, Pavir.9KG460800,
Pavir.9KG461000, Pavir.9KG465700, Pavir.9KG466100, Pavir.9KG466300, Pavir.9KG469800, Pavir.9KG472700, Pavir.9KG472900, Pavir.9KG475300, Pavir.9KG476600, Pavir.9KG480600, Pavir.9KG485700, Pavir.9KG487600, Pavir.9KG498700, Pavir.9KG499000, Pavir.9KG499700, Pavir.9KG502600, Pavir.9KG507300, Pavir.9KG518800, Pavir.9KG521200, Pavir.9KG522000, Pavir.9KG524000, Pavir.9KG531000, Pavir.9KG531800, Pavir.9KG536600, Pavir.9KG541000,
Pavir.9KG546000, Pavir.9KG551400, Pavir.9KG555400, Pavir.9KG562500, Pavir.9KG569500, Pavir.9KG572300, Pavir.9KG573700, Pavir.9KG574600, Pavir.9KG578300, Pavir.9KG583400, Pavir.9KG585900, Pavir.9KG586200, Pavir.9KG587800, Pavir.9KG604600, Pavir.9KG605500, Pavir.9KG605600, Pavir.9KG611300, Pavir.9KG611600, Pavir.9KG613000, Pavir.9KG613200, Pavir.9KG614100, Pavir.9KG624400, Pavir.9KG624900, Pavir.9KG627500, Pavir.9KG632400,
Pavir.9KG632800, Pavir.9KG634800, Pavir.9KG647600, Pavir.9KG655600, Pavir.9KG655700, Pavir.9NG003400, Pavir.9NG003500, Pavir.9NG015700, Pavir.9NG017400, Pavir.9NG018300, Pavir.9NG019500, Pavir.9NG020400, Pavir.9NG022800, Pavir.9NG023200, Pavir.9NG023300, Pavir.9NG025900, Pavir.9NG027100, Pavir.9NG027700, Pavir.9NG029400, Pavir.9NG029600, Pavir.9NG031200, Pavir.9NG035800, Pavir.9NG036900, Pavir.9NG037300, Pavir.9NG051900,
Pavir.9NG053200, Pavir.9NG065800, Pavir.9NG068400, Pavir.9NG068600, Pavir.9NG069300, Pavir.9NG069700, Pavir.9NG070600, Pavir.9NG073200, Pavir.9NG082000, Pavir.9NG092500, Pavir.9NG094300, Pavir.9NG099400, Pavir.9NG099900, Pavir.9NG101500, Pavir.9NG109200, Pavir.9NG112300, Pavir.9NG112500, Pavir.9NG113600, Pavir.9NG114300, Pavir.9NG122300, Pavir.9NG122500, Pavir.9NG123400, Pavir.9NG128600, Pavir.9NG130300, Pavir.9NG131200,
Pavir.9NG138000, Pavir.9NG143700, Pavir.9NG149400, Pavir.9NG151700, Pavir.9NG155300, Pavir.9NG158500, Pavir.9NG162900, Pavir.9NG164400, Pavir.9NG165800, Pavir.9NG166000, Pavir.9NG167300, Pavir.9NG167500, Pavir.9NG172800, Pavir.9NG172900, Pavir.9NG176100, Pavir.9NG176300, Pavir.9NG179700, Pavir.9NG179800, Pavir.9NG179900, Pavir.9NG182800, Pavir.9NG187300, Pavir.9NG189000, Pavir.9NG189500, Pavir.9NG190600, Pavir.9NG191200,
Pavir.9NG192400, Pavir.9NG193600, Pavir.9NG198900, Pavir.9NG199400, Pavir.9NG205000, Pavir.9NG206600, Pavir.9NG207100, Pavir.9NG208000, Pavir.9NG208300, Pavir.9NG210300, Pavir.9NG210800, Pavir.9NG217700, Pavir.9NG222300, Pavir.9NG226800, Pavir.9NG228200, Pavir.9NG228700, Pavir.9NG229300, Pavir.9NG229400, Pavir.9NG232100, Pavir.9NG233400, Pavir.9NG234500, Pavir.9NG234600, Pavir.9NG235600, Pavir.9NG241100, Pavir.9NG252700,
Pavir.9NG256900, Pavir.9NG259700, Pavir.9NG260300, Pavir.9NG260600, Pavir.9NG267900, Pavir.9NG269800, Pavir.9NG276000, Pavir.9NG279900, Pavir.9NG281200, Pavir.9NG287400, Pavir.9NG288700, Pavir.9NG290100, Pavir.9NG293600, Pavir.9NG293800, Pavir.9NG298300, Pavir.9NG298600, Pavir.9NG298700, Pavir.9NG301000, Pavir.9NG303400, Pavir.9NG306600, Pavir.9NG317500, Pavir.9NG327200, Pavir.9NG331000, Pavir.9NG334100, Pavir.9NG334800,
Pavir.9NG336600, Pavir.9NG338300, Pavir.9NG343200, Pavir.9NG345900, Pavir.9NG351700, Pavir.9NG353500, Pavir.9NG355500, Pavir.9NG358600, Pavir.9NG361000, Pavir.9NG361800, Pavir.9NG366000, Pavir.9NG366500, Pavir.9NG367400, Pavir.9NG369700, Pavir.9NG370600, Pavir.9NG370800, Pavir.9NG371700, Pavir.9NG372100, Pavir.9NG375600, Pavir.9NG378700, Pavir.9NG379900, Pavir.9NG382100, Pavir.9NG396900, Pavir.9NG397200, Pavir.9NG399700,
Pavir.9NG403700, Pavir.9NG404600, Pavir.9NG405800, Pavir.9NG411900, Pavir.9NG413600, Pavir.9NG420500, Pavir.9NG421600, Pavir.9NG421900, Pavir.9NG425200, Pavir.9NG430400, Pavir.9NG431400, Pavir.9NG435600, Pavir.9NG443300, Pavir.9NG444700, Pavir.9NG446100, Pavir.9NG446300, Pavir.9NG446900, Pavir.9NG447700, Pavir.9NG448000, Pavir.9NG449700, Pavir.9NG464300, Pavir.9NG466400, Pavir.9NG467000, Pavir.9NG470200, Pavir.9NG471600,
Pavir.9NG472300, Pavir.9NG472600, Pavir.9NG473500, Pavir.9NG477300, Pavir.9NG479000, Pavir.9NG480100, Pavir.9NG480400, Pavir.9NG481000, Pavir.9NG485400, Pavir.9NG485500, Pavir.9NG485700, Pavir.9NG486700, Pavir.9NG487200, Pavir.9NG498900, Pavir.9NG501200, Pavir.9NG501500, Pavir.9NG503900, Pavir.9NG505300, Pavir.9NG506900, Pavir.9NG515300, Pavir.9NG516800, Pavir.9NG517400, Pavir.9NG517600, Pavir.9NG518000, Pavir.9NG522100,
Pavir.9NG522400, Pavir.9NG522600, Pavir.9NG524000, Pavir.9NG526100, Pavir.9NG526400, Pavir.9NG526600, Pavir.9NG530700, Pavir.9NG531800, Pavir.9NG531900, Pavir.9NG537800, Pavir.9NG542300, Pavir.9NG544800, Pavir.9NG546800, Pavir.9NG549500, Pavir.9NG549900, Pavir.9NG555100, Pavir.9NG555400, Pavir.9NG560700, Pavir.9NG561700, Pavir.9NG564700, Pavir.9NG569900, Pavir.9NG578400, Pavir.9NG579100, Pavir.9NG582200, Pavir.9NG582400,
Pavir.9NG583200, Pavir.9NG585500, Pavir.9NG587000, Pavir.9NG590600, Pavir.9NG591600, Pavir.9NG594900, Pavir.9NG598700, Pavir.9NG610100, Pavir.9NG610200, Pavir.9NG616300, Pavir.9NG617400, Pavir.9NG621400, Pavir.9NG621500, Pavir.9NG621900, Pavir.9NG623900, Pavir.9NG629100, Pavir.9NG629600, Pavir.9NG630600, Pavir.9NG631200, Pavir.9NG631900, Pavir.9NG636800, Pavir.9NG647400, Pavir.9NG648700, Pavir.9NG649000, Pavir.9NG650100,
Pavir.9NG653500, Pavir.9NG659100, Pavir.9NG665300, Pavir.9NG666500, Pavir.9NG672200, Pavir.9NG672600, Pavir.9NG674900, Pavir.9NG675800, Pavir.9NG677900, Pavir.9NG685300, Pavir.9NG692200, Pavir.9NG694700, Pavir.9NG697100, Pavir.9NG697400, Pavir.9NG697800, Pavir.9NG700400, Pavir.9NG701700, Pavir.9NG707900, Pavir.9NG712200, Pavir.9NG715300, Pavir.9NG721400, Pavir.9NG722000, Pavir.9NG722700, Pavir.9NG724300, Pavir.9NG727800,
Pavir.9NG730700, Pavir.9NG732900, Pavir.9NG733800, Pavir.9NG737600, Pavir.9NG739400, Pavir.9NG742300, Pavir.9NG750600, Pavir.9NG751200, Pavir.9NG751500, Pavir.9NG752400, Pavir.9NG759400, Pavir.9NG760400, Pavir.9NG766300, Pavir.9NG768000, Pavir.9NG772300, Pavir.9NG774500, Pavir.9NG781000, Pavir.9NG782800, Pavir.9NG784900, Pavir.9NG785600, Pavir.9NG788800, Pavir.9NG795000, Pavir.9NG797300, Pavir.9NG804500, Pavir.9NG805000,
Pavir.9NG806700, Pavir.9NG808100, Pavir.9NG813500, Pavir.9NG815000, Pavir.9NG821100, Pavir.9NG821300, Pavir.9NG829100, Pavir.9NG829400, Pavir.9NG830600, Pavir.9NG830700, Pavir.9NG831800, Pavir.9NG833600, Pavir.9NG839400, Pavir.9NG840600, Pavir.9NG852200, Pavir.J004800, Pavir.J006000, Pavir.J012000, Pavir.J014500, Pavir.J020900, Pavir.J024800, Pavir.J025600, Pavir.J026200, Pavir.J026400, Pavir.J026700,
Pavir.J027900, Pavir.J028600, Pavir.J028700, Pavir.J037500, Pavir.J037800, Pavir.J040600, Pavir.J043400, Pavir.J045000, Pavir.J047100, Pavir.J049100, Pavir.J054100, Pavir.J057600, Pavir.J058400, Pavir.J063300, Pavir.J070600, Pavir.J077300, Pavir.J080300, Pavir.J082300, Pavir.J082800, Pavir.J086900, Pavir.J087200, Pavir.J089300, Pavir.J103000, Pavir.J111500, Pavir.J112900,
Pavir.J120100, Pavir.J122500, Pavir.J123600, Pavir.J129100, Pavir.J141200, Pavir.J142700, Pavir.J145700, Pavir.J155900, Pavir.J164000, Pavir.J165100, Pavir.J169600, Pavir.J170000, Pavir.J181000, Pavir.J181100, Pavir.J183200, Pavir.J186900, Pavir.J196600, Pavir.J200200, Pavir.J206000, Pavir.J208100, Pavir.J208200, Pavir.J221600, Pavir.J234500, Pavir.J241600, Pavir.J250900,
Pavir.J251200, Pavir.J257000, Pavir.J262700, Pavir.J263900, Pavir.J264800, Pavir.J273000, Pavir.J280600, Pavir.J281600, Pavir.J285900, Pavir.J286300, Pavir.J286700, Pavir.J287100, Pavir.J290000, Pavir.J294400, Pavir.J298600, Pavir.J303500, Pavir.J303800, Pavir.J305200, Pavir.J306100, Pavir.J306700, Pavir.J313000, Pavir.J314700, Pavir.J315000, Pavir.J319600, Pavir.J325300,
Pavir.J332200, Pavir.J337800, Pavir.J342200, Pavir.J347000, Pavir.J350100, Pavir.J353400, Pavir.J354600, Pavir.J355200, Pavir.J365600, Pavir.J366700, Pavir.J368100, Pavir.J382100, Pavir.J382600, Pavir.J384300, Pavir.J392400, Pavir.J402300, Pavir.J409900, Pavir.J412700, Pavir.J413200, Pavir.J417200, Pavir.J418300, Pavir.J440500, Pavir.J443500, Pavir.J450900, Pavir.J451500,
Pavir.J451600, Pavir.J454600, Pavir.J461200, Pavir.J467300, Pavir.J469100, Pavir.J472900, Pavir.J475800, Pavir.J477100, Pavir.J477700, Pavir.J478500, Pavir.J493300, Pavir.J499300, Pavir.J503200, Pavir.J503500, Pavir.J506400, Pavir.J511800, Pavir.J516800, Pavir.J523500, Pavir.J525600, Pavir.J530600, Pavir.J533100, Pavir.J535700, Pavir.J537800, Pavir.J538600, Pavir.J538900,
Pavir.J546300, Pavir.J547900, Pavir.J557100, Pavir.J560200, Pavir.J562500, Pavir.J564200, Pavir.J564800, Pavir.J566800, Pavir.J572700, Pavir.J582600, Pavir.J583700, Pavir.J584600, Pavir.J587700, Pavir.J588100, Pavir.J588700, Pavir.J591400, Pavir.J592000, Pavir.J606600, Pavir.J607700, Pavir.J609400, Pavir.J610300, Pavir.J617100, Pavir.J624000, Pavir.J625300, Pavir.J626100,
Pavir.J626200, Pavir.J633500, Pavir.J641600, Pavir.J642100, Pavir.J642200, Pavir.J643100, Pavir.J643900, Pavir.J644000, Pavir.J645700, Pavir.J653800, Pavir.J654500, Pavir.J658400, Pavir.J662500, Pavir.J663600, Pavir.J676500, Pavir.J676600, Pavir.J677400, Pavir.J680900, Pavir.J694500, Pavir.J698200, Pavir.J702700, Pavir.J708000, Pavir.J714600, Pavir.J714700, Pavir.J715600,
Pavir.J718600, Pavir.J718900, Pavir.J721700, Pavir.J725600, Pavir.J730500, Pavir.J733500, Pavir.J740400, Pavir.J741000, Pavir.J743200, Pavir.J744900, Pavir.J753500, Pavir.J763500, Pavir.J764100, Pavir.J764600, Pavir.J766100, Pavir.J767400, Pavir.J768600, Pavir.J771700, Pavir.J779800, Pavir.J781300, Pavir.J782800, Pavir.J783700, Pavir.J787000
